# Solute transport > primary active transport > P-type ATPase superfamily > P3 family

Organism: Zostera marina
Source: MapMan bin assignment (PLAZA 5.0)

Solute transport > primary active transport > P-type ATPase superfamily > P3 family > P3A-type proton-translocating ATPase (AHA) (8):
Zosma02g17620, Zosma03g00550, Zosma02g17630, Zosma04g22210, Zosma05g26780, Zosma02g17640, Zosma03g14630, Zosma02g17830

Identifier: 24.1.2.3
Parent bin: Solute transport > primary active transport > P-type ATPase superfamily
Child terms with annotated genes: Solute transport > primary active transport > P-type ATPase superfamily > P3 family > P3A-type proton-translocating ATPase (AHA) (8)
